Pathway: Base excision repair - Capnocytophaga sp. H4358
KEGG pathway caph03410
Organism: Capnocytophaga sp. H4358 (Prokaryotes > Bacteria > Bacteroidota > Capnocytophaga)
Genes are placed on KEGG's reference pathway by orthology. The organism may not use every step.
Class: Genetic Information Processing > Replication and repair

[Genes]
  CGC49_01310: endonuclease III [K10773; EC 3.2.2.-, 4.2.99.18]
  CGC49_04890: uracil-DNA glycosylase [K03648; EC 3.2.2.27]
  mutY (CGC49_07600): A/G-specific adenine glycosylase [K03575; EC 3.2.2.31]
  xth (CGC49_04930): exodeoxyribonuclease III [K01142; EC 3.1.11.2]
  CGC49_07775: DNA polymerase I [K02335; EC 2.7.7.7]
  recJ (CGC49_05400): single-stranded-DNA-specific exonuclease RecJ [K07462; EC 3.1.-.-]
  CGC49_04185: DNA ligase (NAD(+)) LigA [K01972; EC 6.5.1.2]
